One subsystem of Halomonas_stevensii_CORRECTED (javiersolerasanchez/TFG_MicrobialCommunity), a genome-scale metabolic model of Vreelandella stevensii: 3 reactions and 2 genes.
The model file names no subsystems; reactions are grouped by the subsystem or pathway that their identifiers have in BiGG, VMH, KEGG or MetaCyc, so a group may be only a fragment of its pathway.

- NADH [cytosol_0] + O2 [cytosol_0] + (CH3)3N [cytosol] ⇌ H2O [cytosol_0] + NAD [cytosol_0] + (CH3)3NO [cytosol]. rxn03899 (EC 1.14.13.148, 1.14.13.8), no gene assigned.
- ATP + D-fructose-6-phosphate ⇌ ADP + D-fructose-1,6-bisphosphate in the cytosol_0. ATP:D-fructose-6-phosphate 1-phosphotransferase (EC 2.7.1.11), encoded by fig|1177117.3.peg.468.
- D-fructose-1,6-bisphosphate ⇌ Glycerone-phosphate + Glyceraldehyde3-phosphate in the cytosol_0. D-Fructose-1,6-bisphosphate D-glyceraldehyde-3-phosphate-lyase (EC 4.1.2.13), encoded by fig|1177117.3.peg.2412.

Subsystem: Methane metabolism